Gluconeogenesis in Affinirhizobium rhizoryzae

Class: Carbohydrate biosynthesis. Proteins placed by automatic annotation (unreviewed entries).

Member: glucose-6-phosphate isomerase (EC 5.3.1.9). Genes: pgi (GGQ72_001902, A0A7W6LFI6)
  alpha-D-glucose 6-phosphate = beta-D-fructose 6-phosphate [RHEA:11816]
Member: triose-phosphate isomerase (EC 5.3.1.1). Genes: tpiA (GGQ72_000687, A0A7W6LDB3)
  D-glyceraldehyde 3-phosphate = dihydroxyacetone phosphate [RHEA:18585]
Member: phosphoenolpyruvate carboxykinase (ATP) (EC 4.1.1.49). Genes: pckA (GGQ72_003998, A0A7W6LJD1)
  oxaloacetate + ATP = phosphoenolpyruvate + ADP + CO2 [RHEA:18617]
Member: pyruvate carboxylase (EC 6.4.1.1). Genes: GGQ72_003376 (A0A7W6LI58)
  hydrogencarbonate + pyruvate + ATP = oxaloacetate + ADP + phosphate + H(+) [RHEA:20844]
